Clusters of the STRING functional association network
Organism: Monosiga brevicollis

Mixed, incl. FF domain, and PRP38 family: A9UPX1_MONBE, A9UQL8_MONBE, A9V0C6_MONBE, A9V567_MONBE, A9V6B4_MONBE, A9VAF5_MONBE
Mixed, incl. Cyclophilin-type peptidyl-prolyl cis-trans isomerase, cyclophilin A-like, and DNA/RNA helicase, ATP-dependent, DEAH-box type, conserved site: A9US06_MONBE, A9UTR4_MONBE, A9UW42_MONBE, A9V158_MONBE, A9V363_MONBE, A9V8U9_MONBE, A9V9X6_MONBE
Alternative mRNA splicing, via spliceosome, and Survival motor neuron, Tudor domain: A9UQS9_MONBE, A9URN5_MONBE, A9UTE3_MONBE, A9V9M4_MONBE, A9VBI5_MONBE
Mixed, incl. FF domain, and PWI domain: A9UNJ8_MONBE, A9V0N3_MONBE, A9V1V4_MONBE, A9V3A0_MONBE, A9V8S6_MONBE
Mixed, incl. DEx/H-box helicases activate type I IFN and inflammatory cytokines production, and Kinase inhibitor activity: A9USD2_MONBE, A9UXL7_MONBE, A9V8Y9_MONBE, A9V9G2_MONBE, A9VBV4_MONBE
RNA Polymerase II Transcription Termination, and Nuclear-transcribed mRNA catabolic process, nonsense-mediated decay: Mbre_RNU2, A9UPD7_MONBE, A9UQC7_MONBE, A9URN9_MONBE, A9URS4_MONBE, A9US36_MONBE, A9USD9_MONBE, A9UT92_MONBE, A9UU58_MONBE, A9UW01_MONBE, A9UXD9_MONBE, A9UXU1_MONBE, A9UYD6_MONBE, A9UZ32_MONBE, A9UZW6_MONBE, A9V049_MONBE, A9V199_MONBE, A9V1U3_MONBE, A9V3K8_MONBE, A9V4U1_MONBE, A9V546_MONBE, A9V998_MONBE, A9VB75_MONBE, A9VBN2_MONBE, A9VCC0_MONBE, A9VCF3_MONBE, A9VDE9_MONBE, A9VDI9_MONBE
RNA Polymerase II Transcription Termination: Mbre_RNU2, A9UQC7_MONBE, A9URN9_MONBE, A9USD9_MONBE, A9UT92_MONBE, A9UU58_MONBE, A9UXD9_MONBE, A9UXU1_MONBE, A9UYD6_MONBE, A9V049_MONBE, A9V199_MONBE, A9V3K8_MONBE, A9V4U1_MONBE, A9VBN2_MONBE, A9VCC0_MONBE, A9VCF3_MONBE, A9VDE9_MONBE
Regulation of mRNA splicing, via spliceosome, and Processing of Intronless Pre-mRNAs: A9UQC7_MONBE, A9URN9_MONBE, A9USD9_MONBE, A9UU58_MONBE, A9VBN2_MONBE
THO complex, and Chromatin target of PRMT1 protein, C-terminal: A9UT92_MONBE, A9UXD9_MONBE, A9UXU1_MONBE, A9UYD6_MONBE, A9VCC0_MONBE, A9VDE9_MONBE
Mixed, incl. Exon-exon junction complex, and PWI domain: A9UPD7_MONBE, A9UZ32_MONBE, A9V1U3_MONBE, A9V546_MONBE, A9V998_MONBE, A9VB75_MONBE, A9VDI9_MONBE
Mixed, incl. mRNA decay by 5 to 3 exoribonuclease, and Enzyme-substrate adaptor activity: LSM4, A9UP55_MONBE, A9UPC7_MONBE, A9UPR6_MONBE, A9UPS4_MONBE, A9UQH2_MONBE, A9UQW1_MONBE, LSM5, A9USE1_MONBE, A9USH1_MONBE, LSM8, LSM3, A9UV30_MONBE, LSM1, A9UY32_MONBE, A9UZG8_MONBE, A9V1Z1_MONBE, A9V3A1_MONBE, A9V3D4_MONBE, A9V574_MONBE, A9V6N1_MONBE, A9V7R3_MONBE, A9VAC8_MONBE, A9VE99_MONBE, A9VEK6_MONBE
Mixed, incl. mRNA decay by 5 to 3 exoribonuclease, and Ribonucleotide catabolic process: LSM4, A9UPR6_MONBE, A9UPS4_MONBE, A9UQH2_MONBE, A9UQW1_MONBE, LSM5, LSM8, LSM3, LSM1, A9UY32_MONBE, A9UZG8_MONBE, A9V1Z1_MONBE, A9V3A1_MONBE, A9V574_MONBE, A9V7R3_MONBE, A9VAC8_MONBE, A9VE99_MONBE
mRNA decay by 5 to 3 exoribonuclease, and DDHD domain: LSM4, A9UPS4_MONBE, A9UQW1_MONBE, LSM5, LSM8, LSM3, LSM1, A9UZG8_MONBE, A9V3A1_MONBE, A9V574_MONBE, A9V7R3_MONBE, A9VAC8_MONBE
U6 snRNP: LSM4, A9UQW1_MONBE, LSM5, LSM8, LSM3
Mixed, incl. GYF domain, and Zn-finger in ubiquitin-hydrolases and other protein: A9UP55_MONBE, A9UPC7_MONBE, A9UV30_MONBE, A9V3D4_MONBE, A9VEK6_MONBE
Mixed, incl. Spliceosomal complex assembly, and RND1 GTPase cycle: A9URA0_MONBE, A9USY6_MONBE, A9UXS0_MONBE, A9UY24_MONBE, A9V3D8_MONBE, A9V9K7_MONBE
tRNA-splicing ligase complex: A9UTI8_MONBE, RTCB_MONBE, A9UY92_MONBE, A9VC27_MONBE, A9VEI7_MONBE
Rescue of stalled ribosome, and Sec63 domain: A9UNY6_MONBE, A9UQL0_MONBE, A9US72_MONBE, A9V218_MONBE, A9V219_MONBE, A9V4D7_MONBE, A9V7U0_MONBE, A9VAL9_MONBE
Mixed, incl. Cohesin domain, and EGF domain: A9UU81_MONBE, A9UUF0_MONBE, A9UXC2_MONBE, A9UXC3_MONBE, A9UXT1_MONBE, A9UZZ1_MONBE, A9V6R9_MONBE, A9V945_MONBE, A9VBY3_MONBE, A9VEM8_MONBE
Stress granule assembly, and Plasma lipoprotein clearance: A9UVP3_MONBE, A9V5I7_MONBE, A9V7Q0_MONBE, A9V850_MONBE, A9V971_MONBE
Mixed, incl. Regulation of RNA splicing, and Single-stranded RNA binding: A9UQU2_MONBE, A9UR60_MONBE, A9URZ7_MONBE, A9US87_MONBE, A9UT10_MONBE, A9UT12_MONBE, Raver1, A9UVI8_MONBE, A9UW08_MONBE, A9UWB4_MONBE, A9UY72_MONBE, A9V1H7_MONBE, A9V455_MONBE, A9V6C8_MONBE, A9VAA3_MONBE
Cohesin domain, and Notch signaling pathway: A9UU81_MONBE, A9UUF0_MONBE, A9UXC2_MONBE, A9UXC3_MONBE, A9VBY3_MONBE
Regulation of RNA splicing, and SPRY domain: A9URZ7_MONBE, A9UT12_MONBE, Raver1, A9UVI8_MONBE, A9UW08_MONBE, A9UWB4_MONBE, A9UY72_MONBE, A9V1H7_MONBE, A9V455_MONBE, A9VAA3_MONBE
Mixed, incl. La protein, xRRM domain, and Positive regulation of RNA splicing: A9URZ7_MONBE, A9UT12_MONBE, A9UVI8_MONBE, A9UWB4_MONBE, A9VAA3_MONBE
Mixed, incl. HEAT-like repeat, and Nop6, RNA recognition motif: A9UQU2_MONBE, A9UR60_MONBE, A9US87_MONBE, A9UT10_MONBE, A9V6C8_MONBE
Mixed, incl. PRP38 family, and PurM-like, N-terminal domain superfamily: A9UP96_MONBE, A9UTC3_MONBE, A9UV32_MONBE, A9UXN4_MONBE, A9UYU3_MONBE, A9V6B6_MONBE, A9V7J1_MONBE
Nuclear transport, and Protein peptidyl-prolyl isomerization: A9UPC8_MONBE, A9UQ91_MONBE, A9UQJ3_MONBE, A9UQL6_MONBE, A9UQR0_MONBE, A9UQS2_MONBE, A9URC7_MONBE, A9URY5_MONBE, A9US38_MONBE, A9US41_MONBE, A9US55_MONBE, A9USD8_MONBE, A9USP7_MONBE, A9UST1_MONBE, A9UT25_MONBE, A9UTN3_MONBE, A9UTT0_MONBE, A9UUV7_MONBE, A9UW19_MONBE, A9UW54_MONBE, A9UWF7_MONBE, A9UWH3_MONBE, A9UYE2_MONBE, A9UYN4_MONBE, A9UYQ3_MONBE, A9UYZ2_MONBE, A9UZL5_MONBE, A9V061_MONBE, A9V0S3_MONBE, A9V1Q4_MONBE, A9V2I0_MONBE, A9V2L3_MONBE, A9V302_MONBE, A9V306_MONBE, A9V3E2_MONBE, A9V3G6_MONBE, A9V3N6_MONBE, A9V3N9_MONBE, A9V4I6_MONBE, A9V4R5_MONBE, A9V4W2_MONBE, A9V554_MONBE, A9V5A0_MONBE, A9V5A9_MONBE, A9V5Q0_MONBE, A9V6D4_MONBE, A9V7W1_MONBE, A9V842_MONBE, A9V894_MONBE, A9V8H8_MONBE, A9V927_MONBE, A9VA61_MONBE, A9VAT0_MONBE, A9VAZ4_MONBE, A9VB47_MONBE, A9VB50_MONBE, A9VC02_MONBE, A9VCQ3_MONBE, A9VCT8_MONBE, A9VDG5_MONBE
Nuclear transport, and Protein peptidyl-prolyl isomerization: A9UPC8_MONBE, A9UQ91_MONBE, A9UQJ3_MONBE, A9UQL6_MONBE, A9UQR0_MONBE, A9UQS2_MONBE, A9URC7_MONBE, A9URY5_MONBE, A9US41_MONBE, A9US55_MONBE, A9USD8_MONBE, A9USP7_MONBE, A9UST1_MONBE, A9UT25_MONBE, A9UTN3_MONBE, A9UUV7_MONBE, A9UW19_MONBE, A9UW54_MONBE, A9UWF7_MONBE, A9UWH3_MONBE, A9UYE2_MONBE, A9UYN4_MONBE, A9UYQ3_MONBE, A9UYZ2_MONBE, A9V061_MONBE, A9V0S3_MONBE, A9V1Q4_MONBE, A9V2I0_MONBE, A9V2L3_MONBE, A9V302_MONBE, A9V306_MONBE, A9V3E2_MONBE, A9V3G6_MONBE, A9V3N6_MONBE, A9V3N9_MONBE, A9V4I6_MONBE, A9V4R5_MONBE, A9V4W2_MONBE, A9V554_MONBE, A9V5A9_MONBE, A9V5Q0_MONBE, A9V7W1_MONBE, A9V842_MONBE, A9V894_MONBE, A9V8H8_MONBE, A9V927_MONBE, A9VA61_MONBE, A9VAT0_MONBE, A9VAZ4_MONBE, A9VB47_MONBE, A9VB50_MONBE, A9VC02_MONBE, A9VCQ3_MONBE, A9VDG5_MONBE
Nuclear transport, and Protein peptidyl-prolyl isomerization: A9UPC8_MONBE, A9UQ91_MONBE, A9UQJ3_MONBE, A9UQL6_MONBE, A9UQS2_MONBE, A9URC7_MONBE, A9URY5_MONBE, A9US41_MONBE, A9US55_MONBE, A9USD8_MONBE, A9USP7_MONBE, A9UST1_MONBE, A9UT25_MONBE, A9UTN3_MONBE, A9UUV7_MONBE, A9UW19_MONBE, A9UW54_MONBE, A9UWF7_MONBE, A9UWH3_MONBE, A9UYE2_MONBE, A9UYN4_MONBE, A9UYQ3_MONBE, A9V061_MONBE, A9V0S3_MONBE, A9V1Q4_MONBE, A9V2I0_MONBE, A9V2L3_MONBE, A9V302_MONBE, A9V306_MONBE, A9V3G6_MONBE, A9V3N9_MONBE, A9V4I6_MONBE, A9V4R5_MONBE, A9V4W2_MONBE, A9V554_MONBE, A9V5A9_MONBE, A9V5Q0_MONBE, A9V7W1_MONBE, A9V842_MONBE, A9V894_MONBE, A9V8H8_MONBE, A9V927_MONBE, A9VA61_MONBE, A9VAT0_MONBE, A9VAZ4_MONBE, A9VB47_MONBE, A9VB50_MONBE, A9VCQ3_MONBE, A9VDG5_MONBE
SUMOylation of SUMOylation proteins, and poly(A)+ mRNA export from nucleus: A9UQJ3_MONBE, A9UQS2_MONBE, A9USP7_MONBE, A9UST1_MONBE, A9UUV7_MONBE, A9UW54_MONBE, A9UWH3_MONBE, A9UYQ3_MONBE, A9V1Q4_MONBE, A9V2I0_MONBE, A9V2L3_MONBE, A9V3N9_MONBE, A9V4I6_MONBE, A9V4R5_MONBE, A9V554_MONBE, A9V5A9_MONBE, A9V842_MONBE, A9V8H8_MONBE, A9V927_MONBE, A9VAT0_MONBE, A9VB50_MONBE, A9VCQ3_MONBE, A9VDG5_MONBE
SUMOylation of SUMOylation proteins: A9UQJ3_MONBE, A9UQS2_MONBE, A9UST1_MONBE, A9UUV7_MONBE, A9UW54_MONBE, A9UYQ3_MONBE, A9V1Q4_MONBE, A9V2I0_MONBE, A9V2L3_MONBE, A9V3N9_MONBE, A9V4I6_MONBE, A9V4R5_MONBE, A9V554_MONBE, A9V8H8_MONBE, A9V927_MONBE, A9VAT0_MONBE, A9VB50_MONBE, A9VCQ3_MONBE
SUMOylation of SUMOylation proteins: A9UQJ3_MONBE, A9UQS2_MONBE, A9UST1_MONBE, A9UW54_MONBE, A9UYQ3_MONBE, A9V1Q4_MONBE, A9V3N9_MONBE, A9V554_MONBE, A9V927_MONBE, A9VAT0_MONBE
Nuclear pore inner ring, and Protein localization to nuclear envelope: A9UQJ3_MONBE, A9UQS2_MONBE, A9UYQ3_MONBE, A9V3N9_MONBE, A9V927_MONBE
SUMOylation of SUMOylation proteins: A9UUV7_MONBE, A9V2I0_MONBE, A9V2L3_MONBE, A9V4R5_MONBE, A9V8H8_MONBE, A9VB50_MONBE
Nucleocytoplasmic carrier activity, and Postmitotic nuclear pore complex (NPC) reformation: A9UPC8_MONBE, A9UQ91_MONBE, A9UQL6_MONBE, A9URC7_MONBE, A9URY5_MONBE, A9US41_MONBE, A9USD8_MONBE, A9UT25_MONBE, A9UTN3_MONBE, A9UW19_MONBE, A9UWF7_MONBE, A9UYE2_MONBE, A9UYN4_MONBE, A9V061_MONBE, A9V0S3_MONBE, A9V306_MONBE, A9V3G6_MONBE, A9V4W2_MONBE, A9V5Q0_MONBE, A9V7W1_MONBE, A9VA61_MONBE, A9VAZ4_MONBE, A9VB47_MONBE
Nucleocytoplasmic carrier activity, and Ran binding domain: A9UPC8_MONBE, A9UQ91_MONBE, A9UQL6_MONBE, A9URC7_MONBE, A9USD8_MONBE, A9UT25_MONBE, A9UTN3_MONBE, A9UW19_MONBE, A9UWF7_MONBE, A9UYE2_MONBE, A9V061_MONBE, A9V3G6_MONBE, A9V4W2_MONBE, A9V7W1_MONBE, A9VA61_MONBE, A9VB47_MONBE
Mixed, incl. Exportin-1/5, and Ran binding domain: A9UQL6_MONBE, A9URC7_MONBE, A9USD8_MONBE, A9UT25_MONBE, A9UTN3_MONBE, A9UW19_MONBE, A9V7W1_MONBE, A9VB47_MONBE
Importin-beta N-terminal domain, and Importin beta family: A9URY5_MONBE, A9US41_MONBE, A9UYN4_MONBE, A9V5Q0_MONBE, A9VAZ4_MONBE
Mixed, incl. Formation of Senescence-Associated Heterochromatin Foci (SAHF), and TIR domain: A9UP97_MONBE, A9URC6_MONBE, A9URS7_MONBE, A9US16_MONBE, A9UWH8_MONBE, A9UYH0_MONBE, A9UYJ2_MONBE, A9V160_MONBE, A9V4I3_MONBE, A9V4M5_MONBE, A9V7J3_MONBE, A9VAD9_MONBE
Formation of Senescence-Associated Heterochromatin Foci (SAHF), and Gamma-glutamyl cyclotransferase-like: A9URC6_MONBE, A9URS7_MONBE, A9US16_MONBE, A9V160_MONBE, A9V4I3_MONBE
